33028.46 (emmamglass/ProbioticsAndWomensHealth): D-Glutamine and D-glutamate metabolism
Organism: Staphylococcus saccharolyticus
3 reactions and 4 genes.
The model file names no subsystems; reactions are grouped by the subsystem or pathway that their identifiers have in BiGG, VMH, KEGG or MetaCyc, so a group may be only a fragment of its pathway.
The model names genes by KEGG entries, such as metz:METMT2_0819. These are probably homologs, not this organism's own genes.

- UDP-MurNAc + ATP + L-Alanine => UDP-N-acetylmuramoyl-L-alanine + ADP + Phosphate + H+ in the cytosol. UDP-N-acetylmuramate:L-alanine ligase (ADP-forming) (EC 6.3.2.8), encoded by metz:METMT2_0819 or seps:DP17_365.
- D-Glutamate + UDP-N-acetylmuramoyl-L-alanine + ATP => UDP-N-acetylmuramoyl-L-alanyl-D-glutamate + ADP + Phosphate + H+ in the cytosol. UDP-N-acetylmuramoyl-L-alanine:D-glutamate ligase(ADP-forming) (EC 6.3.2.9), encoded by scar:DWB96_08485.
- L-Glutamate <=> D-Glutamate in the cytosol. Glutamate Racemase (EC 5.1.1.3), encoded by scar:DWB96_08885.